A KEGG organism pathway
Organism: Thermoanaerobacter kivui (Prokaryotes > Bacteria > Clostridia > Thermoanaerobacter)
The steps and any description are KEGG's general ones. This genome's genes are matched to them by orthology.

## Genes
ddl (TKV_c22800): D-alanine--D-alanine ligase Ddl [K01921; EC 6.3.2.4]
alr2 (TKV_c18920): alanine racemase 2 [K01775; EC 5.1.1.1]
murF (TKV_c15460): UDP-N-acetylmuramoyl-tripeptide--D-alanyl-D-alanine ligase MurF [K01929; EC 6.3.2.10]
mraY (TKV_c15450): phospho-N-acetylmuramoyl-pentapeptide-transferase MraY [K01000; EC 2.7.8.13]
murG (TKV_c15420): UDP-N-acetylglucosamine--N-acetylmuramyl-(pentapeptide) pyrophosphoryl-undecaprenol N-acetylglucosamine transferase MurG [K02563; EC 2.4.1.227]

Name of this pathway: Vancomycin resistance - Thermoanaerobacter kivui
KEGG pathway tki01502
Class: Human Diseases > Drug resistance: antimicrobial
